Organism: Marixanthomonas ophiurae. Proteins placed by automatic annotation (unreviewed entries).

Sub-pathway: adenosylcobalamin from cob(II)yrinate a,c-diamide
Step 2 of 7: corrinoid adenosyltransferase (EC 2.5.1.17). Genes: DZ858_08240 (A0A3E1QD08)
  2 cob(II)alamin + reduced [electron-transfer flavoprotein] + 2 ATP = 2 adenosylcob(III)alamin + 2 triphosphate + oxidized [electron-transfer flavoprotein] + 3 H(+) [RHEA:28671]
  2 cob(II)yrinate a,c diamide + reduced [electron-transfer flavoprotein] + 2 ATP = 2 adenosylcob(III)yrinate a,c-diamide + 2 triphosphate + oxidized [electron-transfer flavoprotein] + 3 H(+) [RHEA:11528]

Pathway: adenosylcobalamin biosynthesis (cofactor biosynthesis) in Marixanthomonas ophiurae.
